Organism: Novosphingobium sediminis. Proteins placed by automatic annotation (unreviewed entries).

Member: glycine hydroxymethyltransferase (EC 2.1.2.1); D-alanine 2-hydroxymethyltransferase (EC 2.1.2.7). Genes: glyA (NSE01_06170, A0A512AGE7)
  (6R)-5,10-methylene-5,6,7,8-tetrahydrofolate + glycine + H2O = (6S)-5,6,7,8-tetrahydrofolate + L-serine [RHEA:15481]
  (6R)-5,10-methylene-5,6,7,8-tetrahydrofolate + D-alanine + H2O = 2-methylserine + (6S)-5,6,7,8-tetrahydrofolate [RHEA:10064]
Member: methylenetetrahydrofolate reductase (NADH) (EC 1.5.1.54); methylenetetrahydrofolate reductase [NAD(P)H] (EC 1.5.1.20). Genes: metF (NSE01_10850, A0A512AHZ1), NSE01_14290 (A0A512AIT5)
  (6S)-5-methyl-5,6,7,8-tetrahydrofolate + NAD(+) = (6R)-5,10-methylene-5,6,7,8-tetrahydrofolate + NADH + H(+) [RHEA:19821]
Member: methylenetetrahydrofolate dehydrogenase (NADP(+)) (EC 1.5.1.5); methenyltetrahydrofolate cyclohydrolase (EC 3.5.4.9). Genes: folD (NSE01_13870, A0A512AIM4)
  (6R)-5,10-methylene-5,6,7,8-tetrahydrofolate + NADP(+) = (6R)-5,10-methenyltetrahydrofolate + NADPH [RHEA:22812]
  (6R)-5,10-methenyltetrahydrofolate + H2O = (6R)-10-formyltetrahydrofolate + H(+) [RHEA:23700]

Pathway: tetrahydrofolate interconversion (one-carbon metabolism) in Novosphingobium sediminis.
